D-ribose degradation in Sinomonas humi

Class: Carbohydrate metabolism. Proteins placed by automatic annotation (unreviewed entries).

Sub-pathway: D-ribose 5-phosphate from beta-D-ribopyranose
Step 1 of 2: D-ribose pyranase (EC 5.4.99.62). Genes: rbsD (LK10_05790, A0A0B2AL81)
  beta-D-ribopyranose = beta-D-ribofuranose [RHEA:25432]
Step 2 of 2: ribokinase (EC 2.7.1.15). Genes: rbsK (LK10_05785, A0A0B2AR61)
  D-ribose + ATP = D-ribose 5-phosphate + ADP + H(+) [RHEA:13697]
